MapMan bin: RNA biosynthesis > RNA polymerase II-dependent transcription > transcription termination > R-loop removal > type-1A topoisomerase (TOP3b)
Species: Arabidopsis thaliana
Database: MapMan bin assignment (PLAZA 5.0)
Identifier: 15.3.6.2.3
Parent bin: RNA biosynthesis > RNA polymerase II-dependent transcription > transcription termination > R-loop removal

Genes assigned to this bin (1):
- AT2G32000 (DNA topoisomerase, type IA, core)
